MapMan bin: Secondary metabolism > terpenoids > carotenoid biosynthesis > carotenes > lycopene beta cyclase (LCY-b)
Species: Capsicum annuum
Database: MapMan bin assignment (PLAZA 5.0)
Identifier: 9.1.6.1.6
Parent bin: Secondary metabolism > terpenoids > carotenoid biosynthesis > carotenes

Genes assigned to this bin (3):
- CAN.G1237.36
- CAN.G641.43
- CAN.G919.38
